Gut microbiome atlas model msp_0965: Reactions with no subsystem (part 2 of 2)
Organism: unclassified Oscillibacter (metagenomic species pangenome msp_0965)
372 reactions.

179. murein D,D-carboxypeptidase (murein5p5p) (periplasm), EC 3.4.16.4
   H2O + two linked disacharide pentapeptide murein units (uncrosslinked, middle of chain) ⇌ D-Alanine + two linked disacharide pentapeptide and tetrapeptide murein units (uncrosslinked, middle of chain)  (cytosol)

180. murein D,D-carboxypeptidase (murein5p4p) (periplasm), EC 3.4.16.4
   H2O + two linked disacharide pentapeptide and tetrapeptide murein units (uncrosslinked, middle of chain) ⇌ D-Alanine + two linked disacharide tetrapeptide murein units (uncrosslinked, middle of chain)  (cytosol)

181. murein D,D-carboxypeptidase (murein5p3p) (periplasm), EC 3.4.16.4
   H2O + two linked disacharide pentapeptide and tripeptide murein units (uncrosslinked, middle of chain) ⇌ D-Alanine + two linked disacharide tetrapeptide and tripeptide murein units (uncrosslinked, middle of chain)  (cytosol)

182. murein L,D-carboxypeptidase (murein4p3p) (periplasm), EC 3.4.17.13
   H2O + two linked disacharide tetrapeptide and tripeptide murein units (uncrosslinked, middle of chain) ⇌ D-Alanine + two linked disacharide tripeptide murein units (uncrosslinked, middle of chain)  (cytosol)

183. murein D,D-endopeptidase (murein5px4p) (periplasm)
   H2O + two disacharide linked murein units, pentapeptide crosslinked tetrapeptide (A2pm->D-ala) (middle of chain) ⇌ two linked disacharide pentapeptide and tetrapeptide murein units (uncrosslinked, middle of chain)  (cytosol)

184. 5'-ribonucleotide phosphohydrolase, EC 3.1.3.5
   H2O + 5'-Ribonucleotide → Phosphate + H+ + Ribonucleoside  (cytosol)

185. S-prenyl-L-cysteine:oxygen oxidoreductase, EC 1.8.3.5
   H2O + O2 + Prenyl-L-cysteine → H2O2 + L-Cysteine + Prenal  (cytosol)

186. FACOAL140(ISO), EC 6.2.1.3
   ATP + CoA + H+ + fa1 → PPi + AMP + fa1coa  (cytosol)

187. FACOAL150(anteiso), EC 6.2.1.3
   ATP + CoA + H+ + fa4 → PPi + AMP + fa4coa  (cytosol)

188. FACOAL150(ISO), EC 6.2.1.3
   ATP + CoA + H+ + fa3 → PPi + AMP + fa3coa  (cytosol)

189. FACOAL160(ISO), EC 6.2.1.3
   ATP + CoA + H+ + fa6 → PPi + AMP + fa6coa  (cytosol)

190. FACOAL170(anteiso), EC 6.2.1.3
   ATP + CoA + H+ + fa12 → PPi + AMP + fa12coa  (cytosol)

191. FACOAL170(ISO), EC 6.2.1.3
   ATP + CoA + H+ + fa11 → PPi + AMP + fa11coa  (cytosol)

192. Chloride:hydrogen-peroxide oxidoreductase, EC 1.11.1.10
   H2O2 + 2 Cl- + 2 RH ⇌ 2 H2O + 2 RCl  (cytosol)

193. chloride:hydrogen-peroxide oxidoreductase, EC 1.11.1.10
   H2O2 + Cl- + RH ⇌ 2 H2O + RCl  (cytosol)

194. Secondary_alcohol:NAD+ oxidoreductase, EC 1.1.1.1
   NADH + H+ + Ketone → NAD + Secondary alcohol  (cytosol)

195. Orthophosphoric-monoester phosphohydrolase (alkaline optimum), EC 3.1.3.1, 3.1.3.2
   H2O + Phosphate monoester → Phosphate + Alcohol + H+  (cytosol)

196. Dethiobiotin:sulfur sulfurtransferase, EC 2.8.1.6
   2 S-Adenosyl-L-methionine + S + Dethiobiotin → 2 L-Methionine + BIOT + 2 5'-Deoxyadenosine  (cytosol)

197. L-Histidinal:NAD+ oxidoreductase, EC 1.1.1.23
   2 NADH + H+ + L-Histidine → H2O + 2 NAD + L-Histidinal  (cytosol)

198. 2-Lysophosphatidylcholine acylhydrolase, EC 3.1.1.5
   2 H2O + Lecithin → 2 Carboxylic acid + 2 H+ + Glycerophosphocholine  (cytosol)

199. (S)-2-Hydroxy-acid:oxygen 2-oxidoreductase, EC 1.1.3.15
   O2 + (S)-2-Hydroxyacid → H2O2 + 2-Oxo acid  (cytosol)

200. rxn05778, EC 1.4.1.1, 1.4.1.2, 1.4.1.3, 1.4.1.4, 1.4.1.5, 1.4.1.7, 1.4.1.8, 1.4.1.9, 1.4.1.10, 1.4.1.12, 1.4.1.15, 1.4.1.19, 1.4.1.20
   NADH + NH3 + 2-Oxo acid → H2O + NAD + alpha-Amino acid  (cytosol)

201. rxn05779, EC 1.4.1.1, 1.4.1.2, 1.4.1.3, 1.4.1.4, 1.4.1.5, 1.4.1.7, 1.4.1.8, 1.4.1.9, 1.4.1.10, 1.4.1.12, 1.4.1.15, 1.4.1.19, 1.4.1.20
   NADPH + NH3 + 2-Oxo acid → H2O + NADP + alpha-Amino acid  (cytosol)

202. L-Ornithine:2-oxo-acid aminotransferase, EC 2.6.1.13
   Ornithine + 2-Oxo acid ⇌ H+ + L-Glutamate5-semialdehyde + L-Amino acid  (cytosol)

203. glutamate-5-semialdehyde dehydrogenase, EC 1.2.1.41
   NADH + L-Glutamyl 5-phosphate ⇌ NAD + Phosphate + L-Glutamate5-semialdehyde  (cytosol)

204. NADH:ubiquinone oxidoreductase, EC 1.6.5.3
   NADH + H+ + Q → NAD + QH2  (cytosol)

205. Protein-tyrosine-phosphate phosphohydrolase, EC 3.1.3.48
   H2O + Protein tyrosine phosphate → Phosphate + H+ + Protein tyrosine  (cytosol)

206. ATP:protein-L-histidine N(pi)-phosphotransferase, EC 2.7.13.1
   ADP + H+ + Protein N-pros-phosphohistidine → ATP + Protein histidine  (cytosol)

207. rxn06285, EC 2.1.1.72
   S-Adenosyl-L-methionine + DNA adenine → S-Adenosyl-homocysteine + H+ + DNA 6-methylaminopurine  (cytosol)

208. tRNA-uridine uracilmutase, EC 5.4.99.12
   tRNA uridine → tRNA pseudouridine  (cytosol)

209. alpha-L-fucoside fucohydrolase, EC 3.2.1.51
   H2O + alpha-L-Fucoside → Alcohol + L-Fucose  (cytosol)

210. (3R)-3-Hydroxyacyl-CoA hydro-lyase, EC 4.2.1.17
   (R)-3-Hydroxyacyl-CoA ⇌ H2O + cis-2,3-Dehydroacyl-CoA  (cytosol)

211. S-Adenosyl-L-methionine:unsaturated-phospholipid methyltransferase, EC 2.1.1.79
   S-Adenosyl-L-methionine + Phospholipid olefinic fatty acid → S-Adenosyl-homocysteine + H+ + Phospholipid cyclopropane fatty acid  (cytosol)

212. rxn06394, EC 3.2.1.18
   H2O + GM3 → Neu5Ac + LacCer  (cytosol)

213. tRNA-guanine:queuine tRNA-ribosyltransferase, EC 2.4.2.29
   Base Q + tRNA guanine → H+ + Guanine + tRNA queuine  (cytosol)

214. Monoamide of a dicarboxylic acid amidohydrolase, EC 3.5.1.3
   H2O + Monoamide of a dicarboxylic acid → NH3 + Dicarboxylate  (cytosol)

215. (S)-2-haloacid halidohydrolase, EC 3.8.1.2, 3.8.1.10
   H2O + (S)-2-Haloacid ⇌ 2 H+ + Halide + (R)-2-Hydroxyacid  (cytosol)

216. Monocarboxylic acid amide amidohydrolase, EC 3.5.1.4
   H2O + Monocarboxylic acid amide → NH3 + Carboxylic acid  (cytosol)

217. NADH:protein-disulfide oxidoreductase, EC 1.8.1.8
   NAD + Protein dithiol → NADH + H+ + Protein disulfide  (cytosol)

218. NADPH:protein-disulfide oxidoreductase, EC 1.8.1.8
   NADP + Protein dithiol ⇌ NADPH + H+ + Protein disulfide  (cytosol)

219. S-(2-Hydroxyacyl)glutathione hydrolase, EC 3.1.2.6
   H2O + S-(2-Hydroxyacyl)glutathione → GSH + 2-Hydroxy carboxylate  (cytosol)

220. arsenate reductase, EC 1.20.4.1
   2 GSH + 2 H+ + Arsenate ⇌ H2O + Oxidized glutathione + Arsenite  (cytosol)

221. Aminoacyl-tRNA aminoacylhydrolase, EC 3.1.1.29
   H2O + N-Substituted aminoacyl-tRNA → H+ + tRNA + N-Substituted amino acid  (cytosol)

222. rxn06760, EC 3.2.1.18
   H2O + GD1a → Neu5Ac + GM1  (cytosol)

223. D-Galactosyl-N-acetyl-D-galactosaminyl-(N-acetylneuraminyl)-D-, EC 3.2.1.23
   H2O + GM1 → Galactose + GM2  (cytosol)

224. rxn06752, EC 3.2.1.18
   H2O + GM2 → Neu5Ac + GA2  (cytosol)

225. Cyanoglycoside glucohydrolase, EC 3.2.1.21
   H2O + Cyanoglycoside → D-Glucose + Cyanohydrin  (cytosol)

226. rxn06889, EC 1.1.1.1
   cis-3-Chloro-2-propene-1-ol → 2 H+ + cis-3-Chloroallyl aldehyde  (cytosol)

227. Formyl-L-methionyl peptide amidohydrolase, EC 3.5.1.88
   H2O + Formyl-L-methionyl peptide ⇌ Formate + H+ + Methionyl peptide  (cytosol)

228. rubredoxin:superoxide oxidoreductase, EC 1.15.1.2
   2 H+ + O2- + Reduced rubredoxin ⇌ H2O2 + Oxidized rubredoxin  (cytosol)

229. rxn07056, EC 3.5.1.1, 3.5.1.2, 3.5.1.3, 3.5.1.4, 3.5.1.5, 3.5.1.6, 3.5.1.12, 3.5.1.19, 3.5.1.20, 3.5.1.29, 3.5.1.30, 3.5.1.35, 3.5.1.38, 3.5.1.42, 3.5.1.43, 3.5.1.44
   H2O + Amide → NH3 + Carboxylic acid  (cytosol)

230. rxn07059, EC 3.5.3.5, 3.5.3.6, 3.5.3.9, 3.5.3.12, 3.5.3.13
   NH3 + Amide → H2O + H+ + Amidines  (cytosol)

231. rxn07846, EC 4.6.1.-
   2 GTP ⇌ 2 PPi + cdiGMP  (cytosol)

232. 3-oxoacyl-[acyl-carrier-protein] reductase (n-C12:1), EC 1.1.1.100
   NADPH + H+ + 3-oxo-cis-dodec-5-enoyl-[acyl-carrier protein] → NADP + (R)-3-hydroxy-cis-dodec-5-enoyl-[acyl-carrier protein]  (cytosol)

233. 3-oxoacyl-[acyl-carrier-protein] reductase (n-C14:1), EC 1.1.1.100
   NADPH + H+ + 3-oxo-cis-myristol-7-eoyl-[acyl-carrier protein] → NADP + (R)-3-hydroxy-cis-myristol-7-eoyl-[acyl-carrier protein]  (cytosol)

234. 3-oxoacyl-[acyl-carrier-protein] reductase (n-C16:1), EC 1.1.1.100
   NADPH + H+ + 3-oxo-cis-palm-9-eoyl-[acyl-carrier protein] → NADP + (R)-3-hydroxy-cis-palm-9-eoyl-[acyl-carrier protein]  (cytosol)

235. 3-oxoacyl-[acyl-carrier-protein] reductase (n-C18:0), EC 1.1.1.100
   NADPH + H+ + 3-Oxooctadecanoyl-[acyl-carrier protein] → NADP + R-3-Hydroxyoctadecanoyl-acyl-carrierprotein-  (cytosol)

236. 3-oxoacyl-[acyl-carrier-protein] reductase (n-C18:1), EC 1.1.1.100
   NADPH + H+ + 3-oxo-cis-vacc-11-enoyl-[acyl-carrier protein] → NADP + (R)-3-hydroxy-cis-vacc-11-enoyl-[acyl-carrier protein]  (cytosol)

237. 3-oxoacyl-[acyl-carrier-protein] reductase (n-C4:0), EC 1.1.1.100
   NADPH + H+ + Acetoacetyl-ACP → NADP + (R)-3-Hydroxyacyl-[acyl-carrier protein]  (cytosol)

238. Biotin synthase, EC 2.8.1.6
   S-Adenosyl-L-methionine + S + Dethiobiotin → L-Methionine + H+ + BIOT + 5'-Deoxyadenosine  (cytosol)

239. cyclopropane fatty acid synthase (Phosphatidylethanolamine, n-C16:0), EC 2.1.1.79
   2 S-Adenosyl-L-methionine + phosphatidylethanolamine dihexadec-9enoyl → 2 S-Adenosyl-homocysteine + 3 H+ + cyclopropane phosphatidylethanolamine dihexadec-9,10-cyclo-anoyl  (cytosol)

240. cyclopropane fatty acid synthase (Phosphatidylglycerol, n-C16:0), EC 2.1.1.79
   2 S-Adenosyl-L-methionine + Phosphatidylglycerol dihexadec-9-enoyl → 2 S-Adenosyl-homocysteine + 2 H+ + cyclopropane phosphatidylglycerol dihexadec-9,10-cyclo-anoyl  (cytosol)

241. cyclopropane fatty acid synthase (Phosphatidylethanolamine, n-C18:0), EC 2.1.1.79
   2 S-Adenosyl-L-methionine + phosphatidylethanolamine dioctadec-11-enoyl → 2 S-Adenosyl-homocysteine + 3 H+ + cyclopropane phosphatidylethanolamine dioctadec-11,12-cyclo-anoyl  (cytosol)

242. cyclopropane fatty acid synthase (Phosphatidylglycerol, n-C18:0), EC 2.1.1.79
   2 S-Adenosyl-L-methionine + Phosphatidylglycerol dioctadec-11-enoyl → 2 S-Adenosyl-homocysteine + 2 H+ + cyclopropane phosphatidylglycerol dioctadec-11,12-cyclo-anoyl  (cytosol)

243. diacylglycerol kinase (n-C12:0), EC 2.7.1.107
   ATP + 1,2-Diacyl-sn-glycerol didodecanoyl → ADP + 1,2-didodecanoyl-sn-glycerol 3-phosphate  (cytosol)

244. diacylglycerol kinase (n-C14:0), EC 2.7.1.107
   ATP + 1,2-Diacyl-sn-glycerol ditetradecanoyl → ADP + 1,2-ditetradecanoyl-sn-glycerol 3-phosphate  (cytosol)

245. diacylglycerol kinase (n-C14:1), EC 2.7.1.107
   ATP + 1,2-Diacyl-sn-glycerol ditetradec-7-enoyl → ADP + 1,2-ditetradec-7-enoyl-sn-glycerol 3-phosphate  (cytosol)

246. diacylglycerol kinase (n-C16:0), EC 2.7.1.107
   ATP + 1,2-Diacyl-sn-glycerol dihexadecanoyl → ADP + 1,2-dihexadecanoyl-sn-glycerol 3-phosphate  (cytosol)

247. diacylglycerol kinase (n-C16:1), EC 2.7.1.107
   ATP + 1,2-Diacyl-sn-glycerol dihexadec-9-enoyl → ADP + 1,2-dihexadec-9-enoyl-sn-glycerol 3-phosphate  (cytosol)

248. diacylglycerol kinase (n-C18:0), EC 2.7.1.107
   ATP + 1,2-Diacyl-sn-glycerol dioctadecanoyl → ADP + 1,2-dioctadecanoyl-sn-glycerol 3-phosphate  (cytosol)

249. diacylglycerol kinase (n-C18:1), EC 2.7.1.107
   ATP + 1,2-Diacyl-sn-glycerol dioctadec-11-enoyl → ADP + 1,2-dioctadec-11-enoyl-sn-glycerol 3-phosphate  (cytosol)

250. 3-hydroxyacyl-CoA dehydratase (3-hydroxyoctadecanoyl-CoA), EC 4.2.1.17
   H2O + (2E)-Octadecenoyl-CoA → (S)-3-Hydroxyoctadecanoyl-CoA  (cytosol)

251. fatty-acyl-ACP hydrolase, EC 3.1.2.14
   H2O + Tetradecenoyl-ACP → H+ + ACP + tetradecenoate  (cytosol)

252. fatty-acyl-ACP hydrolase, EC 3.1.2.14
   H2O + Hexadecenoyl-ACP → H+ + ACP + hexadecenoate  (cytosol)

253. fatty-acid-CoA ligase (decanoate transport via vectoral Co-A coupling), EC 6.2.1.3
   ATP + CoA + H+ + Decanoate → PPi + AMP + Decanoyl-CoA  (cytosol)

254. fatty-acid-CoA ligase (hexanoate transport via vectoral Co-A coupling), EC 6.2.1.3
   ATP + CoA + H+ + Hexanoate → PPi + AMP + Hexanoyl-CoA  (cytosol)

255. fatty-acid-CoA ligase (octanoate transport via vectoral Co-A coupling), EC 6.2.1.3
   ATP + CoA + H+ + octanoate → PPi + AMP + Octanoyl-CoA  (cytosol)

256. Glycerophosphodiester phosphodiesterase (Glycerophosphoserine), EC 3.1.4.46
   H2O + Glycerophosphoserine → L-Serine + Glycerol-3-phosphate  (cytosol)

257. Phosphatidylserine syntase (n-C12:0), EC 2.7.8.8
   L-Serine + CDP-1,2-didodecanoylglycerol → CMP + H+ + phosphatidylserine didodecanoyl  (cytosol)

258. Phosphatidylserine syntase (n-C14:0), EC 2.7.8.8
   L-Serine + CDP-1,2-ditetradecanoylglycerol → CMP + H+ + phosphatidylserine ditetradecanoyl  (cytosol)

259. Phosphatidylserine syntase (n-C14:1), EC 2.7.8.8
   L-Serine + CDP-1,2-ditetradec-7-enoylglycerol → CMP + H+ + phosphatidylserine ditetradec-7-enoyl  (cytosol)

260. Phosphatidylserine syntase (n-C16:0), EC 2.7.8.8
   L-Serine + CDP-1,2-dihexadecanoylglycerol → CMP + H+ + phosphatidylserine dihexadecanoyl  (cytosol)

261. Phosphatidylserine syntase (n-C16:1), EC 2.7.8.8
   L-Serine + CDP-1,2-dihexadec-9-enoylglycerol → CMP + H+ + phosphatidylserine dihexadec-9-enoyl  (cytosol)

262. Phosphatidylserine syntase (n-C18:0), EC 2.7.8.8
   L-Serine + CDP-1,2-dioctadecanoylglycerol → CMP + H+ + phosphatidylserine dioctadecanoyl  (cytosol)

263. Phosphatidylserine syntase (n-C18:1), EC 2.7.8.8
   L-Serine + CDP-1,2-dioctadec-11-enoylglycerol → CMP + H+ + phosphatidylserine dioctadec-11-enoyl  (cytosol)

264. Phosphatidylserine syntase (Ecoli), EC 2.7.8.8
   L-Serine + CDP-diacylglycerol → CMP + phosphatidylserine (Ecoli)  (cytosol)

265. isoheptadecanoyl-CDPdiacylglycerol-serine O-phosphatidyltransferase, EC 2.7.8.8
   L-Serine + CDP-1,2-diisoheptadecanoylglycerol → CMP + H+ + Diisoheptadecanoylphosphatidylserine  (cytosol)

266. anteisoheptadecanoyl-CDPdiacylglycerol-serine O-phosphatidyltransferase, EC 2.7.8.8
   L-Serine + CDP-1,2-dianteisoheptadecanoylglycerol → CMP + H+ + Dianteisoheptadecanoylphosphatidylserine  (cytosol)

267. isotetradecanoyl-CDPdiacylglycerol-serine O-phosphatidyltransferase, EC 2.7.8.8
   L-Serine + CDP-1,2-diisotetradecanoylglycerol → CMP + H+ + Diisotetradecanoylphosphatidylserine  (cytosol)

268. isopentadecanoyl-CDPdiacylglycerol-serine O-phosphatidyltransferase, EC 2.7.8.8
   L-Serine + CDP-1,2-diisopentadecanoylglycerol → CMP + H+ + Diisopentadecanoylphosphatidylserine  (cytosol)

269. anteisopentadecanoyl-CDPdiacylglycerol-serine O-phosphatidyltransferase, EC 2.7.8.8
   L-Serine + CDP-1,2-dianteisopentadecanoylglycerol → CMP + H+ + Dianteisopentadecanoylphosphatidylserine  (cytosol)

270. isohexadecanoyl-CDPdiacylglycerol-serine O-phosphatidyltransferase, EC 2.7.8.8
   L-Serine + CDP-1,2-diisohexadecanoylglycerol → CMP + H+ + Diisohexadecanoylphosphatidylserine  (cytosol)

271. Lysophospholipase L1 (2-acylglycerophosphoethanolamine, n-C12:0) (periplasm), EC 3.1.1.5
   H2O + 1-Acyl-sn-glycero-3-phosphoethanolamine dodecanoyl → H+ + Glycerophosphoethanolamine + ddca  (cytosol)

272. Lysophospholipase L1 (2-acylglycerophosphoethanolamine, n-C14:0) (periplasm), EC 3.1.1.5
   H2O + 1-Acyl-sn-glycero-3-phosphoethanolamine tetradecanoyl → H+ + Glycerophosphoethanolamine + Myristic acid  (cytosol)

273. Lysophospholipase L1 (2-acylglycerophosphoethanolamine, n-C14:1) (periplasm), EC 3.1.1.5
   H2O + 1-Acyl-sn-glycero-3-phosphoethanolamine tetradec-7-enoyl → H+ + Glycerophosphoethanolamine + tetradecenoate  (cytosol)

274. Lysophospholipase L1 (2-acylglycerophosphoethanolamine, n-C16:0) (periplasm), EC 3.1.1.5
   H2O + 1-Acyl-sn-glycero-3-phosphoethanolamine hexadecanoyl → H+ + Palmitate + Glycerophosphoethanolamine  (cytosol)

275. Lysophospholipase L1 (2-acylglycerophosphoethanolamine, n-C16:1) (periplasm), EC 3.1.1.5
   H2O + 1-Acyl-sn-glycero-3-phosphoethanolamine hexadec-9-enoyl → H+ + Glycerophosphoethanolamine + hexadecenoate  (cytosol)

276. Lysophospholipase L1 (2-acylglycerophosphoethanolamine, n-C18:0) (periplasm), EC 3.1.1.5
   H2O + H+ + L-2-Lysophosphatidylethanolamine → Glycerophosphoethanolamine + ocdca  (cytosol)

277. Lysophospholipase L1 (2-acylglycerophosphoethanolamine, n-C18:1) (periplasm), EC 3.1.1.5
   H2O + L-2-Lysophosphatidylethanolamine → H+ + Glycerophosphoethanolamine + octadecenoate  (cytosol)

278. Lysophospholipase L1 (2-acylglycerophosphoglycerol, n-C12:0) (periplasm), EC 3.1.1.5
   H2O + 1-Acyl-sn-glycero-3-phosphoglycerol dodecanoyl → H+ + ddca + Glycerophosphoglycerol  (cytosol)

279. Glycerophosphodiester phosphodiesterase (Glycerophosphoglycerol), EC 3.1.4.46
   H2O + Glycerophosphoglycerol → Glycerol-3-phosphate + Glycerol  (cytosol)

280. Lysophospholipase L1 (2-acylglycerophosphoglycerol, n-C14:0) (periplasm), EC 3.1.1.5
   H2O + 1-Acyl-sn-glycero-3-phosphoglycerol tetradecanoyl → H+ + Glycerophosphoglycerol + Myristic acid  (cytosol)

281. Lysophospholipase L1 (2-acylglycerophosphoglycerol, n-C14:1) (periplasm), EC 3.1.1.5
   H2O + 1-Acyl-sn-glycero-3-phosphoglycerol tetradec-7-enoyl → H+ + Glycerophosphoglycerol + tetradecenoate  (cytosol)

282. Lysophospholipase L1 (2-acylglycerophosphoglycerol, n-C16:0) (periplasm), EC 3.1.1.5
   H2O + 1-Acyl-sn-glycero-3-phosphoglycerol hexadecanoyl → H+ + Palmitate + Glycerophosphoglycerol  (cytosol)

283. Lysophospholipase L1 (2-acylglycerophosphoglycerol, n-C16:1) (periplasm), EC 3.1.1.5
   H2O + 1-Acyl-sn-glycero-3-phosphoglycerol hexadec-9-enoyl → H+ + Glycerophosphoglycerol + hexadecenoate  (cytosol)

284. Lysophospholipase L1 (2-acylglycerophosphoglycerol, n-C18:0) (periplasm), EC 3.1.1.5
   H2O + 1-Acyl-sn-glycero-3-phosphoglycerol octadecanoyl → H+ + ocdca + Glycerophosphoglycerol  (cytosol)

285. Lysophospholipase L1 (2-acylglycerophosphoglycerol, n-C18:1) (periplasm), EC 3.1.1.5
   H2O + 1-Acyl-sn-glycero-3-phosphoglycerol octadec-11-enoyl → H+ + Glycerophosphoglycerol + octadecenoate  (cytosol)

286. Lysophospholipase L2 (2-acylglycerophosphotidate, n-C12:0), EC 3.1.1.5
   H2O + 2-dodecanoyl-sn-glycerol 3-phosphate → H+ + Glycerol-3-phosphate + ddca  (cytosol)

287. Lysophospholipase L2 (2-acylglycerophosphotidate, n-C14:0), EC 3.1.1.5
   H2O + 2-tetradecanoyl-sn-glycerol 3-phosphate → H+ + Glycerol-3-phosphate + Myristic acid  (cytosol)

288. Lysophospholipase L2 (2-acylglycerophosphotidate, n-C14:1), EC 3.1.1.5
   H2O + 2-tetradec-7-enoyl-sn-glycerol 3-phosphate → H+ + Glycerol-3-phosphate + tetradecenoate  (cytosol)

289. Lysophospholipase L2 (2-acylglycerophosphotidate, n-C16:0), EC 3.1.1.5
   H2O + 2-hexadecanoyl-sn-glycerol 3-phosphate → H+ + Glycerol-3-phosphate + Palmitate  (cytosol)

290. Lysophospholipase L2 (2-acylglycerophosphotidate, n-C16:1), EC 3.1.1.5
   H2O + 2-hexadec-9-enoyl-sn-glycerol 3-phosphate → H+ + Glycerol-3-phosphate + hexadecenoate  (cytosol)

291. Lysophospholipase L2 (2-acylglycerophosphotidate, n-C18:0), EC 3.1.1.5
   H2O + 2-octadecanoyl-sn-glycerol 3-phosphate → H+ + Glycerol-3-phosphate + ocdca  (cytosol)

292. Lysophospholipase L2 (2-acylglycerophosphotidate, n-C18:1), EC 3.1.1.5
   H2O + 2-octadec-11-enoyl-sn-glycerol 3-phosphate → H+ + Glycerol-3-phosphate + octadecenoate  (cytosol)

293. Lysophospholipase L2 (2-acylglycerophosphoethanolamine, n-C12:0), EC 3.1.1.5
   H2O + 2-Acyl-sn-glycero-3-phosphoethanolamine dodecanoyl → H+ + Glycerophosphoethanolamine + ddca  (cytosol)

294. Lysophospholipase L2 (2-acylglycerophosphoethanolamine, n-C14:0), EC 3.1.1.5
   H2O + 2-Acyl-sn-glycero-3-phosphoethanolamine tetradecanoyl → H+ + Glycerophosphoethanolamine + Myristic acid  (cytosol)

295. Lysophospholipase L2 (2-acylglycerophosphoethanolamine, n-C14:1), EC 3.1.1.5
   H2O + 2-Acyl-sn-glycero-3-phosphoethanolamine tetradec-7-enoyl → H+ + Glycerophosphoethanolamine + tetradecenoate  (cytosol)

296. Lysophospholipase L2 (2-acylglycerophosphoethanolamine, n-C16:0), EC 3.1.1.5
   H2O + 2-Acyl-sn-glycero-3-phosphoethanolamine (n-C16:0) → H+ + Palmitate + Glycerophosphoethanolamine  (cytosol)

297. Lysophospholipase L2 (2-acylglycerophosphoethanolamine, n-C16:1), EC 3.1.1.5
   H2O + 2-Acyl-sn-glycero-3-phosphoethanolamine hexadec-9-enoyl → H+ + Glycerophosphoethanolamine + hexadecenoate  (cytosol)

298. Lysophospholipase L2 (2-acylglycerophosphoethanolamine, n-C18:0), EC 3.1.1.5
   H2O + 2-Acyl-sn-glycero-3-phosphoethanolamine (n-C18:0) → H+ + Glycerophosphoethanolamine + ocdca  (cytosol)

299. Lysophospholipase L2 (2-acylglycerophosphoethanolamine, n-C18:1), EC 3.1.1.5
   H2O + 2-Acyl-sn-glycero-3-phosphoethanolamine octadec-11-enoyl → H+ + Glycerophosphoethanolamine + octadecenoate  (cytosol)

300. Lysophospholipase L2 (2-acylglycerophosphoglycerol, n-C12:0), EC 3.1.1.5
   H2O + 2-Acyl-sn-glycero-3-phosphoglycerol dodecanoyl → H+ + ddca + Glycerophosphoglycerol  (cytosol)

301. Lysophospholipase L2 (2-acylglycerophosphoglycerol, n-C14:0), EC 3.1.1.5
   H2O + 2-Acyl-sn-glycero-3-phosphoglycerol tetradecanoyl → H+ + Glycerophosphoglycerol + Myristic acid  (cytosol)

302. Lysophospholipase L2 (2-acylglycerophosphoglycerol, n-C14:1), EC 3.1.1.5
   H2O + 2-Acyl-sn-glycero-3-phosphoglycerol tetradec-7-enoyl → H+ + Glycerophosphoglycerol + tetradecenoate  (cytosol)

303. Lysophospholipase L2 (2-acylglycerophosphoglycerol, n-C16:0), EC 3.1.1.5
   H2O + 2-Acyl-sn-glycero-3-phosphoglycerol hexadecanoyl → H+ + Palmitate + Glycerophosphoglycerol  (cytosol)

304. Lysophospholipase L2 (2-acylglycerophosphoglycerol, n-C16:1), EC 3.1.1.5
   H2O + 2-Acyl-sn-glycero-3-phosphoglycerol hexadec-9-enoyl → H+ + Glycerophosphoglycerol + hexadecenoate  (cytosol)

305. Lysophospholipase L2 (2-acylglycerophosphoglycerol, n-C18:0), EC 3.1.1.5
   H2O + 2-Acyl-sn-glycero-3-phosphoglycerol octadecanoyl → H+ + ocdca + Glycerophosphoglycerol  (cytosol)

306. Lysophospholipase L2 (2-acylglycerophosphoglycerol, n-C18:1), EC 3.1.1.5
   H2O + 2-Acyl-sn-glycero-3-phosphoglycerol octadec-11-enoyl → H+ + Glycerophosphoglycerol + octadecenoate  (cytosol)

307. Lysyl-tRNA synthetase, EC 6.1.1.6
   ATP + L-Lysine + H+ + tRNA(Lys) → PPi + AMP + L-Lysine-tRNA (Lys)  (cytosol)

308. murein L,D-carboxypeptidase (murein5px4p) (periplasm), EC 3.4.17.13
   H2O + two disacharide linked murein units, pentapeptide crosslinked tetrapeptide (A2pm->D-ala) (middle of chain) ⇌ Ala-Ala + two disacharide linked murein units, tripeptide crosslinked tetrapeptide (A2pm->D-ala) (middle of chain)  (cytosol)

309. murein L,D-carboxypeptidase (murein5p5p) (periplasm), EC 3.4.17.13
   H2O + two linked disacharide pentapeptide murein units (uncrosslinked, middle of chain) ⇌ Ala-Ala + two linked disacharide pentapeptide and tripeptide murein units (uncrosslinked, middle of chain)  (cytosol)

310. 5'-nucleotidase (dIMP), EC 3.1.3.5
   H2O + dIMP → Phosphate + H+ + Deoxyinosine  (cytosol)

311. UDP-N-acetyl-D-glucosamine pyrophosphohydrolase (periplasm), EC 3.6.1.45
   H2O + UDP-N-acetylglucosamine → UMP + N-Acetyl-D-glucosamine1-phosphate  (cytosol)

312. UDPgalactose pyrophosphohydrolase, EC 3.6.1.45
   H2O + UDP-galactose → UMP + D-Galactose 1-phosphate  (cytosol)

313. UDP-D-glucuronate pyrophosphohydrolase (periplasm), EC 3.6.1.45
   H2O + UDPglucuronate → UMP + D-Glucuronate 1-phosphate  (cytosol)

314. 1,4-alpha-glucan branching enzyme, EC 2.4.1.18
   Amylose ⇌ Glycogen  (cytosol)

315. cpd00155 phosphorylase, EC 2.4.1.1
   Phosphate + H+ + Glycogen ⇌ Glucose-1-phosphate + glycogen(n-1)  (cytosol)

316. glycogen phosphorylase, EC 2.4.1.1
   Phosphate + H+ + branching glycogen ⇌ Glucose-1-phosphate + glycogen(n-1)branch  (cytosol)

317. glycogen synthase (ADPGlc), EC 2.4.1.21
   ADPglucose + glycogen(n-1) ⇌ ADP + Glycogen  (cytosol)

318. 1,4-alpha-glucan branching enzyme (glycogen -> bglycogen), EC 2.4.1.18
   Glycogen ⇌ branching glycogen  (cytosol)

319. fatty-acid--CoA ligase (n-C26:0), peroxisomal, EC 6.2.1.3
   ATP + CoA + H+ + hexacosanoate → PPi + AMP + Hexacosanoyl-CoA  (cytosol)

320. fatty-acid--CoA ligase (n-C24:0), peroxisomal, EC 6.2.1.3
   ATP + CoA + H+ + tetracosanoate → PPi + AMP + Lignoceroyl-CoA  (cytosol)

321. fatty-acyl-ACP hydrolase, EC 3.1.2.14
   H2O + Octadecynoyl-ACP → H+ + ACP + octadecynoate  (cytosol)

322. fatty-acid--CoA ligase (octadecynoate), EC 6.2.1.3
   ATP + CoA + H+ + octadecynoate → PPi + AMP + Octadecynoyl-CoA  (cytosol)

323. fatty-acyl-ACP hydrolase, EC 3.1.2.14
   H2O + Octadecenoyl-ACP → H+ + ACP + octadecenoate  (cytosol)

324. 3-hydroxyacyl-CoA dehydratase (3-hydroxyhexacosyl-CoA), peroxisomal, EC 4.2.1.17
   H2O + trans-Hexacos-2-enoyl-CoA ⇌ (S)-3-Hydroxyhexacosyl-CoA  (cytosol)

325. biotin synthase, EC 2.8.1.6
   S + Dethiobiotin → 2 H+ + BIOT  (cytosol)

326. 4-amino-5-hydroxymethyl-2-methylpyrimidine synthetase
   AIR → Phosphate + Glycolaldehyde + Toxopyrimidine  (cytosol)

327. cytosine 5-methyltransferase, EC 2.1.1.37
   S-Adenosyl-L-methionine + Cytosine → S-Adenosyl-homocysteine + H+ + 5-Methylcytosine  (cytosol)

328. dihydroxy-acid dehydratase (2,3-dihydroxy-3-methylpentanoate), EC 4.2.1.9
   2,3-Dihydroxy-3-methylvalerate → H2O + (R)-2-Oxo-3-methylpentanoate  (cytosol)

329. alpha-amylase, EC 3.2.1.1
   Starch ⇌ Dextrin  (cytosol)

330. alpha-N-arabinofuranosidase, EC 3.2.1.55
   2 H2O + Arabinan ⇌ 3 L-Arabinose  (cytosol)

331. xylan 1,4-beta-xylosidase, EC 3.2.1.37
   H2O + 1,4-beta-D-Xylan ⇌ Xylose  (cytosol)

332. fatty-acid--CoA ligase (Iso-C16:1), EC 6.2.1.3
   ATP + CoA + Fatty acid (Iso-C16:1) → PPi + AMP + Iso-C16:1 CoA  (cytosol)

333. fatty-acid--CoA ligase (anteiso-C17:1), EC 6.2.1.3
   ATP + CoA + Fatty acid (Anteiso-C17:1) → PPi + AMP + Anteiso-C17:1 CoA  (cytosol)

334. fatty-acid--CoA ligase (Iso-C17:1), EC 6.2.1.3
   ATP + CoA + Fatty acid (Iso-C17:1) → PPi + AMP + Iso-C17:1 CoA  (cytosol)

335. NAD kinase (GTP), EC 2.7.1.23
   NAD + GTP → NADP + GDP  (cytosol)

336. NAD kinase (dGTP), EC 2.7.1.23
   NAD + dGTP → NADP + dGDP  (cytosol)

337. NAD kinase (dTTP), EC 2.7.1.23
   NAD + TTP → NADP + dTDP  (cytosol)

338. 2,3-diketo-5-methylthio-1-phosphopentane degradation reaction
   3 H2O + 2,3-diketo5-methylthio-1-phosphopentane → Phosphate + Formate + 7 H+ + 4-methylthio 2-oxobutyrate  (cytosol)

339. cob(I)alamin adenosyltransferase, EC 2.5.1.17
   H2O + ATP + Cbl ⇌ Phosphate + PPi + Calomide  (cytosol)

340. CDP-glycerol:poly(glycerophosphate) glycerophosphotransferase, EC 2.7.8.12
   45 CDPglycerol + N-Acetyl-beta-D-mannosaminyl-1,4-N-acetyl-D- glucosaminyldiphosphoundecaprenol → 45 CMP + Prenol-45n teichoic acid  (cytosol)

341. isoheptadecanoyl-Diacylglycerol kinase, EC 2.7.1.107
   ATP + 1,2-Diisoheptadecanoyl-sn-glycerol → ADP + 1,2-diisoheptadecanoyl-sn-glycerol 3-phosphate  (cytosol)

342. anteisoheptadecanoyl-Diacylglycerol kinase, EC 2.7.1.107
   ATP + 1,2-Dianteisoheptadecanoyl-sn-glycerol → ADP + 1,2-dianteisoheptadecanoyl-sn-glycerol 3-phosphate  (cytosol)

343. isotetradecanoyl-Diacylglycerol kinase, EC 2.7.1.107
   ATP + 1,2-Diisotetradecanoyl-sn-glycerol → ADP + 1,2-diisotetradecanoyl-sn-glycerol 3-phosphate  (cytosol)

344. isopentadecanoyl-Diacylglycerol kinase, EC 2.7.1.107
   ATP + 1,2-Diisopentadecanoyl-sn-glycerol → ADP + 1,2-diisopentadecanoyl-sn-glycerol 3-phosphate  (cytosol)

345. anteisopentadecanoyl-Diacylglycerol kinase, EC 2.7.1.107
   ATP + 1,2-Dianteisopentadecanoyl-sn-glycerol → ADP + 1,2-dianteisopentadecanoyl-sn-glycerol 3-phosphate  (cytosol)

346. isohexadecanoyl-Diacylglycerol kinase, EC 2.7.1.107
   ATP + 1,2-Diisohexadecanoyl-sn-glycerol → ADP + 1,2-diisohexadecanoyl-sn-glycerol 3-phosphate  (cytosol)

347. palmitoyl-lipoteichoic acid synthesis (n=24), linked, unsubstituted, EC 2.7.8.12
   24 CDPglycerol + Diglucosyl-1,2 dipalmitoylglycerol → 24 CMP + Palmitoyllipoteichoic acid (n=24), linked, unsubstituted  (cytosol)

348. myristoyl-lipoteichoic acid synthesis (n=24), linked, unsubstituted, EC 2.7.8.12
   24 CDPglycerol + Diglucosyl-1,2 dimyristoylglycerol → 24 CMP + Myristoyllipoteichoic acid (n=24), linked, unsubstituted  (cytosol)

349. stearoyl-lipoteichoic acid synthesis (n=24), linked, unsubstituted, EC 2.7.8.12
   24 CDPglycerol + Diglucosyl-1,2 distearoylglycerol → 24 CMP + Stearoyllipoteichoic acid (n=24), linked, unsubstituted  (cytosol)

350. isoheptadecanoyl-lipoteichoic acid synthesis (n=24), linked, unsubstituted, EC 2.7.8.12
   24 CDPglycerol + Diglucosyl-1,2 diisoheptadecanoylglycerol → 24 CMP + Isoheptadecanoyllipoteichoic acid (n=24), linked, unsubstituted  (cytosol)

351. anteisoheptadecanoyl-lipoteichoic acid synthesis (n=24), linked, unsubstituted, EC 2.7.8.12
   24 CDPglycerol + Diglucosyl-1,2 dianteisoheptadecanoylglycerol → 24 CMP + Anteisoheptadecanoyllipoteichoic acid (n=24), linked, unsubstituted  (cytosol)

352. isotetradecanoyl-lipoteichoic acid synthesis (n=24), linked, unsubstituted, EC 2.7.8.12
   24 CDPglycerol + Diglucosyl-1,2 diisotetradecanoylglycerol → 24 CMP + Isotetradecanoyllipoteichoic acid (n=24), linked, unsubstituted  (cytosol)

353. isopentadecanoyl-lipoteichoic acid synthesis (n=24), linked, unsubstituted, EC 2.7.8.12
   24 CDPglycerol + Diglucosyl-1,2 diisopentadecanoylglycerol → 24 CMP + Isopentadecanoyllipoteichoic acid (n=24), linked, unsubstituted  (cytosol)

354. anteisopentadecanoyl-lipoteichoic acid synthesis (n=24), linked, unsubstituted, EC 2.7.8.12
   24 CDPglycerol + Diglucosyl-1,2 dianteisopentadecanoylglycerol → 24 CMP + Anteisopentadecanoyllipoteichoic acid (n=24), linked, unsubstituted  (cytosol)

355. isohexadecanoyl-lipoteichoic acid synthesis (n=24), linked, unsubstituted, EC 2.7.8.12
   24 CDPglycerol + Diglucosyl-1,2 diisohexadecanoylglycerol → 24 CMP + Isohexadecanoyllipoteichoic acid (n=24), linked, unsubstituted  (cytosol)

356. fatty-acid--CoA ligase (Iso-C14:0), EC 6.2.1.3
   ATP + CoA + H+ + fa1 → PPi + AMP + Iso-C14:0 CoA  (cytosol)

357. fatty-acid--CoA ligase (anteiso-C15:0), EC 6.2.1.3
   ATP + CoA + H+ + fa4 → PPi + AMP + Anteiso-C15:0 CoA  (cytosol)

358. fatty-acid--CoA ligase (Iso-C15:0), EC 6.2.1.3
   ATP + CoA + H+ + fa3 → PPi + AMP + Iso-C15:0 CoA  (cytosol)

359. fatty-acid--CoA ligase (Iso-C16:0), EC 6.2.1.3
   ATP + CoA + H+ + fa6 → PPi + AMP + Iso-C16:0 CoA  (cytosol)

360. fatty-acid--CoA ligase (anteiso-C17:0), EC 6.2.1.3
   ATP + CoA + H+ + fa12 → PPi + AMP + Anteiso-C17:0 CoA  (cytosol)

361. fatty-acid--CoA ligase (Iso-C17:0), EC 6.2.1.3
   ATP + CoA + H+ + fa11 → PPi + AMP + Iso-C17:0 CoA  (cytosol)

362. S-Adenosyl-L-methionine:tRNA (guanine-N1-)-methyltransferase, EC 2.1.1.31
   S-Adenosyl-L-methionine + tRNA guanine → S-Adenosyl-homocysteine + H+ + tRNA containing N1-methylguanine  (cytosol)

363. S-Adenosyl-L-methionine:tRNA (guanine-N7-)-methyltransferase, EC 2.1.1.33
   S-Adenosyl-L-methionine + tRNA guanine → S-Adenosyl-homocysteine + tRNA containing N7-methylguanine  (cytosol)

364. rxn11599, EC 3.5.2.6
   H2O + Penicillin G → H+ + Benzylpenicilloic acid  (cytosol)

365. ferrochelatase
   Fe2+ + Protoporphyrin ⇌ Heme + 2 H+  (cytosol)

366. adenine phosphoribosyltransferase, EC 2.4.2.7
   PPi + AICAR ⇌ PRPP + C04051  (cytosol)

367. 3-Hydroxybutyryl-CoA-hydratase
   H2O + Crotonyl-CoA ⇌ 3-Hydroxybutyryl-CoA  (cytosol)

368. 3-Hydroxybutyryl-CoA-reductase
   NAD + 3-Hydroxybutyryl-CoA ⇌ NADH + H+ + Acetoacetyl-CoA  (cytosol)

369. ferredoxin-NADP reductase, EC 1.18.1.2
   NADP + H+ + ferrodoxin (reduced form 4:2) ⇌ NADPH + ferrodoxin (oxidized form 4:2)  (cytosol)

370. proline oxidase, EC 1.5.1.2
   L-Proline + Ubiquinone-8 → H+ + 1-Pyrroline-5-carboxylate + Ubiquinol-8  (cytosol)

371. Peptidoglycan subunit synthesis
   2 Undecaprenyl-diphospho-N-acetylmuramoyl--N-acetylglucosamine-L-ala-D-glu-meso-2-6-diaminopimeloyl-D-ala-D-ala → 2 H+ + 2 Bactoprenyl diphosphate + two linked disacharide pentapeptide murein units (uncrosslinked, middle of chain)  (cytosol)

372. [enzyme]-S-sulfanylcysteine:tRNA-uridine sulfurtransferase(ATP-hydrolysing), EC 2.8.1.4
   ATP + tRNA uridine + C15812 ⇌ PPi + AMP + C15811 + tRNA containing s2U  (cytosol)